Lipoic acid metabolism - Trichosurus vulpecula (common brushtail)
KEGG pathway tvp00785
Organism: Trichosurus vulpecula (common brushtail) (Eukaryotes > Animals > Mammals > other Metatheria)
Derived from the reference map by orthology, which does not show that the pathway is active here.
Class: Metabolism > Metabolism of cofactors and vitamins

[Pyruvate oxidation, pyruvate => acetyl-CoA (module M00307, complete in this genome)]
(1) Pyruvate + Thiamin diphosphate => 2-(alpha-Hydroxyethyl)thiamine diphosphate. Pyruvate + Thiamin diphosphate <=> 2-(alpha-Hydroxyethyl)thiamine diphosphate + CO2 (R00014, EC 1.2.4.1). Catalysed by pyruvate dehydrogenase E1 component subunit alpha: PDHA1 (118836003), 118848718; pyruvate dehydrogenase E1 component subunit beta: PDHB (118830517), 118835304.
(2) 2-(alpha-Hydroxyethyl)thiamine diphosphate + Enzyme N6-(lipoyl)lysine <=> [Dihydrolipoyllysine-residue acetyltransferase] S-acetyldihydrolipoyllysine + Thiamin diphosphate (R03270, EC 1.2.4.1). Catalysed by pyruvate dehydrogenase E1 component subunit alpha: PDHA1, 118848718; pyruvate dehydrogenase E1 component subunit beta: PDHB, 118835304.
(3) [Dihydrolipoyllysine-residue acetyltransferase] S-acetyldihydrolipoyllysine => Acetyl-CoA + Enzyme N6-(dihydrolipoyl)lysine. Acetyl-CoA + Enzyme N6-(dihydrolipoyl)lysine <=> CoA + [Dihydrolipoyllysine-residue acetyltransferase] S-acetyldihydrolipoyllysine (R02569, EC 2.3.1.12). Catalysed by pyruvate dehydrogenase E2 component (dihydrolipoyllysine-residue acetyltransferase): DLAT (118837802).
- Alternative to steps 1-3: Pyruvate => Acetyl-CoA. Pyruvate + CoA + NAD+ <=> Acetyl-CoA + CO2 + NADH + H+ (R00209, EC 1.2.1.104). Catalysed by pyruvate dehydrogenase E1 component subunit alpha: PDHA1, 118848718; pyruvate dehydrogenase E1 component subunit beta: PDHB, 118835304; dihydrolipoyl dehydrogenase: DLD (118850597); pyruvate dehydrogenase E2 component (dihydrolipoyllysine-residue acetyltransferase): DLAT.
(4) Enzyme N6-(dihydrolipoyl)lysine <=> Enzyme N6-(lipoyl)lysine. Enzyme N6-(dihydrolipoyl)lysine + NAD+ <=> Enzyme N6-(lipoyl)lysine + NADH + H+ (R07618, EC 1.8.1.4). Catalysed by dihydrolipoyl dehydrogenase: DLD.

[Glycine cleavage system (module M00621, complete in this genome)]
(1) Glycine + Lipoylprotein <=> [Protein]-S8-aminomethyldihydrolipoyllysine + CO2 (R03425, EC 1.4.4.2). Catalysed by glycine cleavage system P protein (glycine dehydrogenase): GLDC (118830774).
(2) [Protein]-S8-aminomethyldihydrolipoyllysine + Tetrahydrofolate <=> Dihydrolipoylprotein + 5,10-Methylenetetrahydrofolate + Ammonia (R04125, EC 2.1.2.10). Catalysed by glycine cleavage system T protein (aminomethyltransferase): AMT (118830624).
(3) Dihydrolipoylprotein <=> Lipoylprotein. Dihydrolipoylprotein + NAD+ <=> Lipoylprotein + NADH + H+ (R03815, EC 1.8.1.4). Catalysed by dihydrolipoyl dehydrogenase: DLD.
(4) From the substrate of step 2: Glycine + Tetrahydrofolate => Ammonia + 5,10-Methylenetetrahydrofolate. Glycine + Tetrahydrofolate + NAD+ <=> 5,10-Methylenetetrahydrofolate + Ammonia + CO2 + NADH + H+ (R01221, EC 1.4.1.27). Catalysed by glycine cleavage system P protein (glycine dehydrogenase): GLDC; dihydrolipoyl dehydrogenase: DLD; glycine cleavage system T protein (aminomethyltransferase): AMT; glycine cleavage system H protein: 118834798, 118838383, 118842252, 118849985, 118857700.

[Lipoic acid biosynthesis, animals and bacteria, octanoyl-ACP => dihydrolipoyl-H => dihydrolipoyl-E2 (module M00883, complete in this genome)]
(1) Octanoyl-[acp] => [Glycine cleavage system H]-N6-octanoyl-L-lysine. Octanoyl-[acp] + Glycine cleavage system H <=> [Glycine cleavage system H]-N6-octanoyl-L-lysine + Acyl-carrier protein (R12428, EC 2.3.1.181). Catalysed by lipoyl(octanoyl) transferase 2: LIPT2 (118835810).
(2) [Glycine cleavage system H]-N6-octanoyl-L-lysine => Dihydrolipoylprotein. [Glycine cleavage system H]-N6-octanoyl-L-lysine + [Fe-S] cluster scaffold protein carrying a [4Fe-4S]2+ cluster + 2 S-Adenosyl-L-methionine + 2 Reduced [2Fe-2S] ferredoxin + 8 H+ <=> Dihydrolipoylprotein + [Fe-S] cluster scaffold protein + 2 Hydrogen sulfide + 4 Fe2+ + 2 L-Methionine + 2 5'-Deoxyadenosine + 2 Oxidized [2Fe-2S] ferredoxin (R12424, EC 2.8.1.8). Catalysed by lipoyl synthase: LIAS (118854449).
(3) Dihydrolipoylprotein => Enzyme N6-(dihydrolipoyl)lysine. Dihydrolipoylprotein + Lipoyl-carrier protein E2 <=> Glycine cleavage system H + Enzyme N6-(dihydrolipoyl)lysine (R12432, EC 2.3.1.204). Catalysed by lipoyltransferase 1: LIPT1 (118839528).

[Lipoic acid biosynthesis, plants and bacteria, octanoyl-ACP => dihydrolipoyl-E2/H (module M00881, partly present)]
(1) Octanoyl-[acp] => [Lipoyl-carrier protein E2]-N6-octanoyl-L-lysine. Octanoyl-[acp] + Lipoyl-carrier protein E2 <=> [Lipoyl-carrier protein E2]-N6-octanoyl-L-lysine + Acyl-carrier protein (R12427, EC 2.3.1.181). Catalysed by lipoyltransferase 1: LIPT1.
(2) [Lipoyl-carrier protein E2]-N6-octanoyl-L-lysine => Enzyme N6-(dihydrolipoyl)lysine. [Lipoyl-carrier protein E2]-N6-octanoyl-L-lysine + [Fe-S] cluster scaffold protein carrying a [4Fe-4S]2+ cluster + 2 S-Adenosyl-L-methionine + 2 Reduced [2Fe-2S] ferredoxin + 8 H+ <=> Enzyme N6-(dihydrolipoyl)lysine + [Fe-S] cluster scaffold protein + 2 Hydrogen sulfide + 4 Fe2+ + 2 L-Methionine + 2 5'-Deoxyadenosine + 2 Oxidized [2Fe-2S] ferredoxin (R12423, EC 2.8.1.8). Catalysed by lipoyl synthase: LIAS.
(3) From the substrate of step 1: Octanoyl-[acp] => [Glycine cleavage system H]-N6-octanoyl-L-lysine. Reaction R12428 (LIPT2), as in step 1 of module M00883.
(4) [Glycine cleavage system H]-N6-octanoyl-L-lysine => Dihydrolipoylprotein. Reaction R12424 (LIAS), as in step 2 of module M00883.

[Further reactions]
- Links Enzyme N6-(dihydrolipoyl)lysine + 2-Methylpropanoyl-CoA and [Dihydrolipoyllysine-residue (2-methylpropanoyl)transferase] S-(2-methylpropanoyl)dihydrolipoyllysine. 2-Methylpropanoyl-CoA + Enzyme N6-(dihydrolipoyl)lysine <=> CoA + [Dihydrolipoyllysine-residue (2-methylpropanoyl)transferase] S-(2-methylpropanoyl)dihydrolipoyllysine (R02662, EC 2.3.1.168). Catalysed by 2-oxoisovalerate dehydrogenase E2 component (dihydrolipoyl transacylase): DBT (118856881).
- Links Enzyme N6-(dihydrolipoyl)lysine + (S)-2-Methylbutanoyl-CoA and [Dihydrolipoyllysine-residue (2-methylpropanoyl)transferase] S-(2-methylbutanoyl)dihydrolipoyllysine. (S)-2-Methylbutanoyl-CoA + Enzyme N6-(dihydrolipoyl)lysine <=> CoA + [Dihydrolipoyllysine-residue (2-methylpropanoyl)transferase] S-(2-methylbutanoyl)dihydrolipoyllysine (R03174, EC 2.3.1.168). Catalysed by 2-oxoisovalerate dehydrogenase E2 component (dihydrolipoyl transacylase): DBT.
- Links Enzyme N6-(dihydrolipoyl)lysine + 3-Methylbutanoyl-CoA and [Dihydrolipoyllysine-residue (2-methylpropanoyl)transferase] S-(3-methylbutanoyl)dihydrolipoyllysine. 3-Methylbutanoyl-CoA + Enzyme N6-(dihydrolipoyl)lysine <=> CoA + [Dihydrolipoyllysine-residue (2-methylpropanoyl)transferase] S-(3-methylbutanoyl)dihydrolipoyllysine (R04097, EC 2.3.1.168). Catalysed by 2-oxoisovalerate dehydrogenase E2 component (dihydrolipoyl transacylase): DBT.
- 2-Oxoglutarate + Thiamin diphosphate => 3-Carboxy-1-hydroxypropyl-ThPP. 2-Oxoglutarate + Thiamin diphosphate <=> 3-Carboxy-1-hydroxypropyl-ThPP + CO2 (R00621, EC 1.2.4.2). Catalysed by 2-oxoglutarate dehydrogenase E1 component: OGDHL (118830294), OGDH (118842933).
- 3-Carboxy-1-hydroxypropyl-ThPP + Enzyme N6-(lipoyl)lysine <=> [Dihydrolipoyllysine-residue succinyltransferase] S-succinyldihydrolipoyllysine + Thiamin diphosphate (R03316, EC 1.2.4.2). Catalysed by 2-oxoglutarate dehydrogenase E1 component: OGDHL, OGDH.
- Links Thiamin diphosphate + 3-Methyl-2-oxobutanoic acid and 2-Methyl-1-hydroxypropyl-ThPP. 3-Methyl-2-oxobutanoic acid + Thiamin diphosphate <=> 2-Methyl-1-hydroxypropyl-ThPP + CO2 (R07599, EC 1.2.4.4). Catalysed by 2-oxoisovalerate dehydrogenase E1 component subunit alpha: BCKDHA (118836341); 2-oxoisovalerate dehydrogenase E1 component subunit beta: BCKDHB (118857062).
- Links 2-Methyl-1-hydroxypropyl-ThPP + Enzyme N6-(lipoyl)lysine and Thiamin diphosphate + [Dihydrolipoyllysine-residue (2-methylpropanoyl)transferase] S-(2-methylpropanoyl)dihydrolipoyllysine. 2-Methyl-1-hydroxypropyl-ThPP + Enzyme N6-(lipoyl)lysine <=> [Dihydrolipoyllysine-residue (2-methylpropanoyl)transferase] S-(2-methylpropanoyl)dihydrolipoyllysine + Thiamin diphosphate (R07600, EC 1.2.4.4). Catalysed by 2-oxoisovalerate dehydrogenase E1 component subunit alpha: BCKDHA; 2-oxoisovalerate dehydrogenase E1 component subunit beta: BCKDHB.
- Links Thiamin diphosphate + 4-Methyl-2-oxopentanoate and 3-Methyl-1-hydroxybutyl-ThPP. 4-Methyl-2-oxopentanoate + Thiamin diphosphate <=> 3-Methyl-1-hydroxybutyl-ThPP + CO2 (R07601, EC 1.2.4.4). Catalysed by 2-oxoisovalerate dehydrogenase E1 component subunit alpha: BCKDHA; 2-oxoisovalerate dehydrogenase E1 component subunit beta: BCKDHB.
- Links 3-Methyl-1-hydroxybutyl-ThPP + Enzyme N6-(lipoyl)lysine and Thiamin diphosphate + [Dihydrolipoyllysine-residue (2-methylpropanoyl)transferase] S-(3-methylbutanoyl)dihydrolipoyllysine. 3-Methyl-1-hydroxybutyl-ThPP + Enzyme N6-(lipoyl)lysine <=> [Dihydrolipoyllysine-residue (2-methylpropanoyl)transferase] S-(3-methylbutanoyl)dihydrolipoyllysine + Thiamin diphosphate (R07602, EC 1.2.4.4). Catalysed by 2-oxoisovalerate dehydrogenase E1 component subunit alpha: BCKDHA; 2-oxoisovalerate dehydrogenase E1 component subunit beta: BCKDHB.
- Links Thiamin diphosphate + (S)-3-Methyl-2-oxopentanoic acid and 2-Methyl-1-hydroxybutyl-ThPP. (S)-3-Methyl-2-oxopentanoic acid + Thiamin diphosphate <=> 2-Methyl-1-hydroxybutyl-ThPP + CO2 (R07603, EC 1.2.4.4). Catalysed by 2-oxoisovalerate dehydrogenase E1 component subunit alpha: BCKDHA; 2-oxoisovalerate dehydrogenase E1 component subunit beta: BCKDHB.
- Links 2-Methyl-1-hydroxybutyl-ThPP + Enzyme N6-(lipoyl)lysine and Thiamin diphosphate + [Dihydrolipoyllysine-residue (2-methylpropanoyl)transferase] S-(2-methylbutanoyl)dihydrolipoyllysine. 2-Methyl-1-hydroxybutyl-ThPP + Enzyme N6-(lipoyl)lysine <=> [Dihydrolipoyllysine-residue (2-methylpropanoyl)transferase] S-(2-methylbutanoyl)dihydrolipoyllysine + Thiamin diphosphate (R07604, EC 1.2.4.4). Catalysed by 2-oxoisovalerate dehydrogenase E1 component subunit alpha: BCKDHA; 2-oxoisovalerate dehydrogenase E1 component subunit beta: BCKDHB.
- Thiamin diphosphate + 2-Oxoadipate => 4-Carboxy-1-hydroxybutyryl-ThPP. 2-Oxoadipate + Thiamin diphosphate <=> 4-Carboxy-1-hydroxybutyryl-ThPP + CO2 (R13166, EC 1.2.4.-). Catalysed by 2-oxoadipate dehydrogenase E1 component: DHTKD1 (118851996).
- 4-Carboxy-1-hydroxybutyryl-ThPP + Enzyme N6-(lipoyl)lysine <=> [Dihydrolipoyllysine-residue succinyltransferase] S-glutaryldihydrolipoyllysine + Thiamin diphosphate (R13167, EC 1.2.4.-). Catalysed by 2-oxoadipate dehydrogenase E1 component: DHTKD1.
- [Dihydrolipoyllysine-residue succinyltransferase] S-glutaryldihydrolipoyllysine => Enzyme N6-(dihydrolipoyl)lysine + Glutaryl-CoA. Glutaryl-CoA + Enzyme N6-(dihydrolipoyl)lysine <=> CoA + [Dihydrolipoyllysine-residue succinyltransferase] S-glutaryldihydrolipoyllysine (R02571, EC 2.3.1.61). Catalysed by 2-oxoglutarate dehydrogenase E2 component (dihydrolipoamide succinyltransferase): DLST (118828590).
- [Dihydrolipoyllysine-residue succinyltransferase] S-succinyldihydrolipoyllysine => Succinyl-CoA + Enzyme N6-(dihydrolipoyl)lysine. Succinyl-CoA + Enzyme N6-(dihydrolipoyl)lysine <=> CoA + [Dihydrolipoyllysine-residue succinyltransferase] S-succinyldihydrolipoyllysine (R02570, EC 2.3.1.61). Catalysed by 2-oxoglutarate dehydrogenase E2 component (dihydrolipoamide succinyltransferase): DLST.
- (R)-Lipoate => Lipoyl-AMP. ATP + (R)-Lipoate <=> Diphosphate + Lipoyl-AMP (R07770, EC 6.3.1.20). Catalysed by medium-chain acyl-CoA ligase / lipoate-activating enzyme: 118834210.
- Lipoyl-AMP => Enzyme N6-(lipoyl)lysine. Lipoyl-AMP + Lipoyl-carrier protein E2 <=> Enzyme N6-(lipoyl)lysine + AMP (R12450). Catalysed by lipoyltransferase 1: LIPT1.

[Modules complete in this genome]
- Glycine cleavage system (M00621)
- Pyruvate oxidation, pyruvate => acetyl-CoA (M00307)
- Lipoic acid biosynthesis, eukaryotes, octanoyl-ACP => dihydrolipoyl-H (M00882)
- Lipoic acid biosynthesis, animals and bacteria, octanoyl-ACP => dihydrolipoyl-H => dihydrolipoyl-E2 (M00883)
